MapMan bin: Cellular respiration > oxidative phosphorylation > cytochrome c oxidase complex > accessory assembly components > component COX19
Species: Aegilops tauschii
Database: MapMan bin assignment (PLAZA 5.0)
Identifier: 2.4.5.2.7
Parent bin: Cellular respiration > oxidative phosphorylation > cytochrome c oxidase complex > accessory assembly components

Genes assigned to this bin (2):
- AET1Gv20935400
- AET5Gv20425000
